One subsystem of EMBL GEMs Amycolatopsis australiensis DSM 44671, a genome-scale metabolic model of Amycolatopsis australiensis DSM 44671: 9 reactions and 15 genes.
The model file names no subsystems; reactions are grouped by the subsystem or pathway that their identifiers have in BiGG, VMH, KEGG or MetaCyc, so a group may be only a fragment of its pathway.

reaction | equation | compartment | EC | gene rule | PMID
Alanyl aminopeptidase (cys-gly) | Cys-Gly + H2O → L-Cysteine + Glycine | cytosol | 3.4.13.18 | WP_072477294.1 or WP_072480800.1 | -
Cysteine Desulfhydrase | L-Cysteine + H2O → Hydrogen sulfide + Ammonium + Pyruvate | cytosol | 4.4.1.8 | WP_072474961.1 or WP_072476712.1 | -
Cysteine synthase | O-Acetyl-L-serine + Hydrogen sulfide → Acetate + L-Cysteine + H+ | cytosol | 2.5.1.65 | WP_072474887.1 or WP_072476736.1 or WP_072480978.1 | -
Sulfate adenyltransferase | ATP + GTP + H2O + Sulfate → Adenosine 5'-phosphosulfate + GDP + Phosphate + Diphosphate | cytosol | 2.7.7.4 | WP_072474766.1 or (WP_072477986.1 and WP_072477987.1) | -
Adenylyl-sulfate kinase | Adenosine 5'-phosphosulfate + ATP → ADP + H+ + 3'-Phosphoadenylyl sulfate | cytosol | 2.7.1.25 | WP_072477986.1 and WP_072477987.1 | -
Phosphoadenylyl-sulfate reductase (thioredoxin) | 3'-Phosphoadenylyl sulfate + Reduced thioredoxin → 2 H+ + Adenosine 3',5'-bisphosphate + Sulfite + Oxidized thioredoxin | cytosol | 1.8.4.8 | WP_072477478.1 or WP_072478756.1 | -
3',5'-bisphosphate nucleotidase | H2O + Adenosine 3',5'-bisphosphate → AMP + Phosphate | cytosol | 3.1.3.7 | - | -
Serine O-acetyltransferase | Acetyl-CoA + L-Serine ⇌ O-Acetyl-L-serine + Coenzyme A | cytosol | 2.3.1.30 | WP_072474409.1 or WP_072477979.1 | -
O-acetyl-L-serine sulfhydrylase | O-Acetyl-L-serine + Thiosulfate → Acetate + S-Sulfo-L-cysteine | cytosol | 2.5.1.47 | WP_072479960.1 | -

Genes: WP_072477986.1, WP_072477987.1, WP_072477294.1, WP_072480800.1, WP_072474961.1, WP_072476712.1, WP_072474887.1, WP_072476736.1, WP_072480978.1, WP_072477478.1, WP_072478756.1, WP_072474766.1, WP_072474409.1, WP_072477979.1, WP_072479960.1

Subsystem: Cysteine Metabolism